Organism: Desulfatibacillum alkenivorans DSM 16219. Proteins placed by automatic annotation (unreviewed entries).

Member: 3-deoxy-8-phosphooctulonate synthase (EC 2.5.1.55). Genes: kdsA (SAMN02745216_02158, A0A1M6LR74)
  D-arabinose 5-phosphate + phosphoenolpyruvate + H2O = 3-deoxy-alpha-D-manno-2-octulosonate-8-phosphate + phosphate [RHEA:14053]

Pathway: lipopolysaccharide biosynthesis (bacterial outer membrane biogenesis) in Desulfatibacillum alkenivorans DSM 16219.
